# primary autosomal recessive microcephaly 29

Organism: Mus musculus
Source: Rat Genome Database disease ontology annotations
Evidence codes: ISO sequence orthology

A primary autosomal recessive microcephaly that is characterized by small head circumference apparent at birth and associated with global developmental delay, impaired intellectual development, speech delay, and behavioral abnormalities and that has material basis in homozygous mutation in the PDCD6IP gene on chromosome 3p22.

Genes annotated directly (1):
- Pdcd6ip (programmed cell death 6 interacting protein): ISO from OMIM

Identifier: DOID:0051040
Synonyms: MCPH29
Parent terms: is a autosomal recessive primary microcephaly
